FMN biosynthesis in Litorivita pollutaquae

Class: Cofactor biosynthesis. Proteins placed by automatic annotation (unreviewed entries).

Sub-pathway: FMN from riboflavin (ATP route)
Step 1 of 1: riboflavin kinase (EC 2.7.1.26); FAD synthase (EC 2.7.7.2). Genes: DI396_02665 (A0A2V4MXG8)
  riboflavin + ATP = FMN + ADP + H(+) [RHEA:14357]
  FMN + ATP + H(+) = FAD + diphosphate [RHEA:17237]
